Organism: Nicotiana tomentosiformis
Source: PlantRegMap

Genes with the motif in their promoter (524):
LOC104084505, LOC104092098, LOC104116575, LOC104116939, TRNAR-ACG, LOC104105349, LOC104087931, LOC104088735, LOC104108384, LOC104088176, LOC104116571, LOC104105729, LOC104111573, LOC104093155, LOC104089367, LOC104089658, LOC104105284, LOC104094316, LOC104102927, LOC104104644, LOC104115720, LOC104112343, LOC104092884, LOC104098156, LOC104098994,
LOC104107576, LOC104100567, LOC104087456, LOC104096815, LOC104110367, LOC104089474, LOC104121694, LOC104109126, LOC104119214, LOC104096341, LOC104120319, LOC104107967, LOC104116497, LOC104089401, LOC104096957, LOC104087565, LOC104114966, LOC104086125, LOC104100777, LOC104093770, LOC104088380, LOC104113970, LOC104086442, LOC104102272, LOC104115092,
LOC104118464, LOC104109237, LOC104109298, LOC104094377, LOC104116240, LOC104120546, LOC104121070, LOC104087588, LOC104099788, LOC104094930, LOC104113840, LOC104085105, LOC104092439, LOC104093179, LOC104092417, LOC104120913, LOC104104696, LOC104099689, LOC104111319, LOC104086280, LOC104094406, LOC104098308, LOC104097865, LOC104108196, LOC104118657,
LOC104095116, LOC104107888, LOC104110384, LOC104106984, LOC104114011, LOC104091669, LOC104103622, LOC104090030, LOC104110332, LOC104105652, LOC104113373, LOC104116142, LOC104096630, LOC104092909, LOC104108389, LOC104086331, LOC104110280, LOC104108836, LOC104104087, LOC104115699, LOC104113905, LOC104118624, LOC104121455, LOC104086186, TRNAA-UGC,
LOC104084615, LOC104098270, LOC104115102, LOC104101267, LOC104099282, LOC104093166, LOC104115272, LOC104114833, LOC104085808, LOC104115080, LOC104105441, LOC104091363, LOC104088633, LOC104097135, LOC104118116, LOC104108181, LOC104105677, LOC104089223, TRNAR-UCU, LOC104086311, LOC104103173, LOC104121548, LOC104097069, LOC104099972, LOC104106160,
LOC104104109, LOC104092567, LOC104100271, LOC104108493, LOC104111163, LOC104109714, LOC104112674, LOC104086719, LOC104101068, LOC104091446, LOC104110506, LOC104100426, LOC104090607, LOC104114840, LOC104086526, LOC104096592, LOC104115731, LOC104101540, LOC104113751, LOC104114666, LOC104119531, LOC104109547, LOC104093154, LOC104107616, LOC104105771,
LOC104085339, LOC104102351, TRNAD-GUC, LOC104097735, LOC104091617, LOC104116460, LOC104093335, LOC104089537, LOC104086701, LOC104111997, LOC104089028, LOC104100505, LOC104095083, LOC104105463, LOC104118779, LOC104104397, LOC104100351, LOC104101609, LOC104120335, LOC104088682, LOC104119926, LOC104090422, LOC104104590, LOC104091247, LOC104093005,
TRNAH-GUG, LOC104101473, LOC104119770, LOC104097478, LOC104119960, TRNAG-UCC, LOC104106918, LOC104118809, LOC104108777, LOC104085366, LOC104104827, LOC104109413, LOC104107740, LOC104107160, LOC104101599, LOC104091662, LOC104087066, LOC104118665, LOC104093419, LOC104098130, LOC104117455, LOC104109567, LOC104107669, LOC104085912, LOC104105272,
LOC104099571, LOC104114180, LOC104095235, LOC104112213, LOC104103454, LOC104091193, LOC104087061, LOC104101118, LOC104115865, LOC104096754, LOC104094632, LOC104090719, LOC104112874, LOC104108740, LOC104118622, LOC104100167, LOC104084872, LOC104088791, LOC104095246, LOC104115887, LOC104110580, LOC104100855, LOC104110855, LOC104088278, LOC104105993,
LOC104104421, LOC104094238, LOC104092636, LOC104097816, LOC104111550, LOC104092575, LOC104120942, LOC104086518, LOC104114184, LOC104115128, LOC104108027, LOC104089530, LOC104084894, LOC104090559, LOC104119087, LOC104108377, LOC104091685, LOC104096500, LOC104104455, LOC104091608, LOC104107545, LOC104089110, LOC104117231, LOC104097499, LOC104115549,
LOC104094128, LOC104109628, LOC104120167, LOC104092699, LOC104088666, LOC104086835, LOC104089331, LOC104087376, LOC104111202, LOC104095198, LOC104113723, LOC104090226, LOC104096342, LOC104112285, LOC104091204, LOC104109981, LOC104097213, LOC104102551, LOC104093985, LOC104092589, LOC104094022, LOC104121006, LOC104099159, LOC104086426, LOC104086747,
LOC104100441, LOC104091701, LOC104116594, LOC104112103, LOC104115458, LOC104085171, LOC104101212, LOC104109764, LOC104118057, LOC104091126, LOC104103228, LOC104115750, LOC104087554, LOC104091482, LOC104098709, LOC104091120, LOC104120811, LOC104109811, LOC104085018, LOC104110022, LOC104108207, LOC104112396, LOC104107988, LOC104120154, LOC104106786,
LOC104120133, LOC104117159, LOC104089935, LOC104116326, LOC104088236, LOC104089572, LOC104114653, LOC104121416, LOC104099150, trnH, LOC104096863, LOC104093823, LOC104106380, LOC104103585, LOC104116176, LOC104089052, LOC104101710, LOC104101715, LOC104097223, LOC104086677, LOC104093696, LOC104109773, LOC104121529, LOC104084537, LOC104097584,
LOC104085530, LOC104091806, LOC104104253, LOC104106673, LOC104092507, LOC104108108, LOC104118131, LOC104099908, LOC104092433, LOC104099208, LOC104119456, LOC104108086, LOC104087274, LOC104100749, LOC104085584, TRNAV-UAC, LOC104090119, LOC104111582, TRNAR-CCG, LOC104101487, LOC104091691, LOC104108096, LOC104114565, LOC104105478, LOC104114866,
LOC104090524, LOC104094754, LOC104118736, LOC104090214, LOC104115666, LOC104103024, LOC104091109, LOC104103478, LOC104100927, LOC104098043, LOC104109936, LOC104109616, LOC104094044, LOC104094683, LOC104109942, LOC104101293, LOC104100293, LOC104107965, LOC104103822, LOC104103996, LOC104098380, LOC104121347, LOC104088596, LOC104114241, LOC104101405,
LOC104103671, LOC104095013, LOC104095453, LOC104106905, LOC104118985, LOC104088993, LOC104095121, LOC104086229, LOC104093709, LOC104119693, LOC104100766, LOC104094793, LOC104095910, LOC104115541, LOC104115686, LOC104092694, LOC104103833, LOC104118891, LOC104093479, LOC104114384, LOC104120204, LOC104115635, LOC104121145, LOC104097418, LOC104096798,
LOC104086205, LOC104108462, LOC104097701, LOC104113893, LOC104101154, LOC104096531, LOC104115498, LOC104105116, LOC104089902, LOC104115960, LOC104110546, LOC104117203, LOC104100601, LOC104117402, LOC104106097, LOC104087231, LOC104085778, LOC104097579, LOC104088059, LOC104084932, LOC104092714, LOC104089247, LOC104108268, LOC104101146, LOC104101769,
LOC104084767, LOC104085576, LOC104092059, LOC104093643, LOC104097552, LOC104109565, LOC104097575, LOC104105776, LOC104116416, LOC104087520, LOC104097162, LOC104100385, LOC104114734, LOC104101592, LOC104105862, LOC104096689, LOC104113175, LOC104091466, LOC104085028, LOC104118844, LOC104114409, LOC104118327, LOC104105698, LOC104086618, LOC104097171,
LOC104116427, LOC104106619, LOC104105306, LOC104089050, LOC104092264, LOC104100809, LOC104120291, LOC104104869, LOC104086680, LOC104093354, LOC104109198, LOC104091642, LOC104099678, LOC104110299, LOC104096642, LOC104112890, LOC104110550, LOC104103714, LOC104119209, LOC104087071, LOC104121282, LOC104111932, LOC104114405, LOC104102054, LOC104103434,
LOC104115726, LOC104093558, LOC104085591, LOC104115204, LOC104113380, LOC104116201, LOC104104557, LOC104104797, LOC104089495, LOC104104352, LOC104091315, TRNAS-GCU, LOC104097637, LOC104095082, LOC104095149, LOC104113098, LOC104097296, LOC104109952, LOC104111570, LOC104103236, LOC104117696, LOC104099781, LOC104102842, LOC104098678, LOC104109293,
LOC104088883, LOC104104010, LOC104090347, LOC104084832, LOC104096343, LOC104100319, LOC104093279, LOC104088904, LOC104095220, LOC104090053, LOC104119986, LOC104088025, LOC104118633, LOC104105328, LOC104085374, LOC104087862, LOC104104826, LOC104094468, LOC104103455, LOC104112873, LOC104090880, LOC104093562, LOC104121238, LOC104105658

Regulon: LOC104087441 targets
